MapMan bin: Protein homeostasis > ubiquitin-proteasome system > 26S proteasome > 20S core particle > beta-type components > component beta type-2
Species: Utricularia gibba
Database: MapMan bin assignment (PLAZA 5.0)
Identifier: 19.2.5.1.2.2
Parent bin: Protein homeostasis > ubiquitin-proteasome system > 26S proteasome > 20S core particle > beta-type components

Genes assigned to this bin (2):
- unitig_749.g13280
- unitig_26.g10375
